Organism: Salvia bowleyana
Source: MapMan bin assignment (PLAZA 5.0)

Genes assigned to this bin (1):
- SalBow2G1748

MapMan bin: Coenzyme metabolism > FMN/FAD biosynthesis > FAD synthetase (RibF)
Identifier: 7.10.11
Parent bin: Coenzyme metabolism > FMN/FAD biosynthesis
